putrescine biosynthesis II in Pylaiella littoralis
Subsystem of 16bestgem Pylaiella littoralis, a genome-scale metabolic model of Pylaiella littoralis. It holds 3 reactions and 4 genes.

1. L-Arginine carboxy-lyase
   L-arginine + H+ -> agmatine + CO2  (cytosol)
   Genes: P_littoralis_Contig261_69_1

2. Agmatine iminohydrolase
   H2O + agmatine -> ammonium + N-carbamoylputrescine  (cytosol)
   Genes: (P_littoralis_Contig713_1_1) or (P_littoralis_Contig309_5_1)

3. N-Carbamoylputrescine amidohydrolase
   2 H+ + N-carbamoylputrescine + H2O -> putrescine + CO2 + ammonium  (cytosol)
   Genes: predicted_Ecto_sp6_S_contig89_17907_1_vs_P-littoralis_Contig487;predicted_Ecto_sp6_S_contig21_6443_1_vs_P-littoralis_Contig487;predicted_S_latissima_F_contig789_15767_1_vs_P-littoralis_Contig487;predicted_C_linearis_contig11_1406_1_vs_P-littoralis_Contig487;predicted_P_fluviatile_contig11_1217_1_vs_P-littoralis_Contig487;predicted_D_dichotoma_M_contig87_19448_1_vs_P-littoralis_Contig487;predicted_S_promiscuus_M_contig23_6667_1_vs_P-littoralis_Contig487;predicted_E_fasciculatus_M_contig423_12931_1_vs_P-littoralis_Contig487;predicted_E_siliculosus_1a_M_contig90_17114_1_vs_P-littoralis_Contig487;predicted_F_serratus_M_contig105_517_1_vs_P-littoralis_Contig487;predicted_D_herbacea_M_contig59_13083_1_vs_P-littoralis_Contig487;predicted_Ec_16_003010_1_vs_P-littoralis_Contig487;predicted_E_crouaniorum_2c_M_contig6_15474_1_vs_P-littoralis_Contig487;predicted_A_nodosum_M_contig758_17_1_vs_P-littoralis_Contig487;predicted_P_lacustris_contig369_9544_1_vs_P-littoralis_Contig487